# Glycerolipid metabolism - Fructilactobacillus cliffordii
KEGG pathway fcli00561
Organism: Fructilactobacillus cliffordii (Prokaryotes > Bacteria > Bacilli > Fructilactobacillus)
Projected from a reference pathway through KEGG orthologs, so not all of it need apply to this organism.
Class: Metabolism > Lipid metabolism

Reactions
1-Acyl-sn-glycerol 3-phosphate => Phosphatidate. Phosphatidate + CoA <=> 1-Acyl-sn-glycerol 3-phosphate + Acyl-CoA (R02241, EC 2.3.1.51). Catalysed by 1-acyl-sn-glycerol-3-phosphate acyltransferase: M3M38_00275.
Glycerol => sn-Glycerol 3-phosphate. ATP + Glycerol <=> ADP + sn-Glycerol 3-phosphate (R00847, EC 2.7.1.30). Catalysed by glycerol kinase: glpK (M3M38_00945).
Acyl phosphate + sn-Glycerol 3-phosphate => 1-Acyl-sn-glycerol 3-phosphate. Acyl phosphate + sn-Glycerol 3-phosphate <=> 1-Acyl-sn-glycerol 3-phosphate + Orthophosphate (R12241, EC 2.3.1.275). Catalysed by acyl phosphate:glycerol-3-phosphate acyltransferase: plsY (M3M38_00720).
1,2-Diacyl-sn-glycerol => Phosphatidate. ATP + 1,2-Diacyl-sn-glycerol <=> ADP + Phosphatidate (R02240, EC 2.7.1.107). Catalysed by diacylglycerol kinase (ATP): M3M38_06365.
Diglucosyldiacylglycerol => Glycerophosphoglycoglycerolipid. Phosphatidylglycerol + Diglucosyldiacylglycerol <=> 1,2-Diacyl-sn-glycerol + Glycerophosphoglycoglycerolipid (R05081, EC 2.7.8.20). Catalysed by lipoteichoic acid synthase: M3M38_05230, M3M38_06705.
1,2-Diacyl-sn-glycerol => 1,2-Diacyl-3-alpha-D-glucosyl-sn-glycerol. UDP-glucose + 1,2-Diacyl-sn-glycerol <=> UDP + 1,2-Diacyl-3-alpha-D-glucosyl-sn-glycerol (R10850, EC 2.4.1.337). Catalysed by 1,2-diacylglycerol 3-alpha-glucosyltransferase: M3M38_06690.
alpha-Kojibiosyldiacylglycerol => Glycerophosphoglycoglycerolipid. Phosphatidylglycerol + alpha-Kojibiosyldiacylglycerol <=> 1,2-Diacyl-sn-glycerol + Glycerophosphoglycoglycerolipid (R10849, EC 2.7.8.20). Catalysed by lipoteichoic acid synthase: M3M38_05230, M3M38_06705.
Glycerol <=> Glycerone. Glycerol + NAD+ <=> Glycerone + NADH + H+ (R01034, EC 1.1.1.6). Catalysed by glycerol dehydrogenase: M3M38_05290.
Acyl-[acyl-carrier protein] => Acyl phosphate. Acyl-[acyl-carrier protein] + Orthophosphate <=> Acyl phosphate + Acyl-carrier protein (R12240, EC 2.3.1.274). Catalysed by phosphate acyltransferase: plsX (M3M38_01020).
